Multi-process regulation > G-protein-dependent signalling > heterotrimeric G-protein complex > canonical component alpha (GPA)
Brachypodium distachyon, MapMan bin assignment (PLAZA 5.0)

Identifier: 27.9.2.1
Parent bin: Multi-process regulation > G-protein-dependent signalling > heterotrimeric G-protein complex

Genes assigned to this bin (1):
- LOC100824059 (guanine nucleotide-binding protein alpha-1 subunit)
